MapMan bin: RNA processing > RNA modification > mRNA methylation > N6-methyladenosine methylation reading > methylation reader (ECT)
Species: Ceratophyllum demersum
Database: MapMan bin assignment (PLAZA 5.0)
Identifier: 16.5.8.2.1
Parent bin: RNA processing > RNA modification > mRNA methylation > N6-methyladenosine methylation reading

Genes assigned to this bin (12):
- CDE10G1365
- CDE07G0774
- CDE07G1502
- CDE11G1101
- CDE06G1952
- CDE02G4563
- CDE10G1209
- CDE05G1385
- CDE10G0360
- CDE04G2785
- CDE10G1107
- CDE04G1184
